Organism: Idiomarina aquatica. Proteins placed by automatic annotation (unreviewed entries).

Sub-pathway: pyridoxal 5'-phosphate from pyridoxine 5'-phosphate
Step 1 of 1: pyridoxal 5'-phosphate synthase (EC 1.4.3.5). Genes: pdxH (DEU29_12030, A0A4R6P2B2)
  pyridoxine 5'-phosphate + O2 = pyridoxal 5'-phosphate + H2O2 [RHEA:15149]
  pyridoxamine 5'-phosphate + O2 + H2O = pyridoxal 5'-phosphate + H2O2 + NH4(+) [RHEA:15817]

Pathway: pyridoxal 5'-phosphate salvage (cofactor metabolism) in Idiomarina aquatica.
